Organism: Streptomonospora salina. Proteins placed by automatic annotation (unreviewed entries).

Sub-pathway: pyridoxal 5'-phosphate from pyridoxine 5'-phosphate
Step 1 of 1: pyridoxal 5'-phosphate synthase (EC 1.4.3.5). Genes: pdxH (HNR25_002942, A0A841EIF9)
  pyridoxine 5'-phosphate + O2 = pyridoxal 5'-phosphate + H2O2 [RHEA:15149]
  pyridoxamine 5'-phosphate + O2 + H2O = pyridoxal 5'-phosphate + H2O2 + NH4(+) [RHEA:15817]

Pathway: pyridoxal 5'-phosphate salvage (cofactor metabolism) in Streptomonospora salina.
